Siroheme biosynthesis in Saccharomyces kudriavzevii IFO 1802

Class: Porphyrin-containing compound metabolism. Proteins placed by automatic annotation (unreviewed entries).

Other members. Genes: YBR213W (SKUD_161503, J4U4K2)
